A KEGG organism pathway
Organism: Legionella cherrii (Prokaryotes > Bacteria > other Gammaproteobacteria > Legionella)
Projected from a reference pathway through KEGG orthologs, so not all of it need apply to this organism.

Reactions:
3-Oxo-OPC8-CoA => OPC6-CoA. OPC6-CoA + Acetyl-CoA <=> CoA + 3-Oxo-OPC8-CoA (R07891, EC 2.3.1.16). Catalysed by acetyl-CoA acyltransferase: fadA (NCTC11976_02018).
3-Oxo-OPC6-CoA => OPC4-CoA. OPC4-CoA + Acetyl-CoA <=> CoA + 3-Oxo-OPC6-CoA (R07895, EC 2.3.1.16). Catalysed by acetyl-CoA acyltransferase: fadA.
3-Oxo-OPC4-CoA => (+)-7-Isojasmonic acid CoA. (+)-7-Isojasmonic acid CoA + Acetyl-CoA <=> CoA + 3-Oxo-OPC4-CoA (R07899, EC 2.3.1.16). Catalysed by acetyl-CoA acyltransferase: fadA.

This pathway is alpha-Linolenic acid metabolism - Legionella cherrii.
KEGG pathway lcj00592
Class: Metabolism > Lipid metabolism
